MapMan bin: Protein homeostasis > proteolysis > metallopeptidase activities > aminopeptidase activities > M20-class IAA-amino acid hydrolase
Species: Setaria italica
Database: MapMan bin assignment (PLAZA 5.0)
Identifier: 19.4.5.6.6
Parent bin: Protein homeostasis > proteolysis > metallopeptidase activities > aminopeptidase activities

Genes assigned to this bin (12):
Seita.2G098400, Seita.2G098500, Seita.2G098700, Seita.2G098800, Seita.2G099200, Seita.4G252000, Seita.5G202400, Seita.5G205500, Seita.5G289000, Seita.7G170600, Seita.9G020800, Seita.9G020900
